Pyruvate oxidation in Marivivens LCG002

Genome GCF_030264275.1 (Alphaproteobacteria); 4 of 10 orthologous groups present.

- AcoB, Pyruvate/2-oxoglutarate/acetoin dehydrogenase complex, dehydrogenase (E1) component, beta subunit (COG0022; EC 1.2.4.1): QQG91_RS02930 (WP_285771489.1, 326 aa), QQG91_RS07455 (WP_285769597.1, 458 aa)
- AceF, Pyruvate/2-oxoglutarate dehydrogenase complex, dihydrolipoamide acyltransferase (E2) component (COG0508; EC 2.3.1.12): QQG91_RS07455 (WP_285769597.1, 458 aa), QQG91_RS07460 (WP_285769598.1, 433 aa), QQG91_RS11250 (WP_285770322.1, 400 aa)
- PorG, Pyruvate:ferredoxin oxidoreductase or related 2-oxoacid:ferredoxin oxidoreductase, gamma subunit (COG1014; EC 1.2.7.1): QQG91_RS05510 (WP_285771968.1, 1124 aa)
- AcoA, TPP-dependent pyruvate or acetoin dehydrogenase subunit alpha (COG1071; EC 1.2.4.1): QQG91_RS02925 (WP_285771488.1, 348 aa), QQG91_RS07450 (WP_285769596.1, 329 aa)
Not found in this genome: PorA (COG0674), PorB (COG1013), PorD (COG1144), PflD (COG1882), AceE (COG2609), PDC1 (COG3961)
